Regulon: SapurV1A.1616s0040 targets
Species: Salix purpurea
Database: PlantRegMap
Method: promoter scan with the factor's binding motif, no further support

Genes with the motif in their promoter (1509):
SapurV1A.0001s0100, SapurV1A.0001s0200, SapurV1A.0001s0280, SapurV1A.0001s0570, SapurV1A.0001s0770, SapurV1A.0001s1050, SapurV1A.0001s1670, SapurV1A.0001s1750, SapurV1A.0001s1950, SapurV1A.0001s2000, SapurV1A.0002s0200, SapurV1A.0002s0510, SapurV1A.0002s1250, SapurV1A.0003s0120, SapurV1A.0003s0200, SapurV1A.0003s0510, SapurV1A.0003s0650, SapurV1A.0003s0700, SapurV1A.0004s0220, SapurV1A.0004s0490, SapurV1A.0004s0530, SapurV1A.0004s0880, SapurV1A.0004s1040, SapurV1A.0004s1050, SapurV1A.0004s1160,
SapurV1A.0005s0170, SapurV1A.0005s0200, SapurV1A.0005s0210, SapurV1A.0005s0230, SapurV1A.0005s0590, SapurV1A.0005s0660, SapurV1A.0005s1080, SapurV1A.0005s1130, SapurV1A.0005s1390, SapurV1A.0006s0170, SapurV1A.0006s0310, SapurV1A.0006s1190, SapurV1A.0007s0730, SapurV1A.0007s1040, SapurV1A.0008s0280, SapurV1A.0008s0580, SapurV1A.0008s0740, SapurV1A.0009s0150, SapurV1A.0009s0350, SapurV1A.0009s0740, SapurV1A.0009s0880, SapurV1A.0009s0950, SapurV1A.0009s0980, SapurV1A.0009s0990, SapurV1A.0009s1050,
SapurV1A.0010s0110, SapurV1A.0010s0130, SapurV1A.0010s0170, SapurV1A.0010s0180, SapurV1A.0010s0210, SapurV1A.0010s0350, SapurV1A.0010s0630, SapurV1A.0010s0860, SapurV1A.0010s1210, SapurV1A.0011s0310, SapurV1A.0011s0500, SapurV1A.0012s0210, SapurV1A.0012s0580, SapurV1A.0012s0750, SapurV1A.0013s0010, SapurV1A.0013s0420, SapurV1A.0013s0820, SapurV1A.0013s0880, SapurV1A.0013s0990, SapurV1A.0013s1020, SapurV1A.0013s1060, SapurV1A.0014s0180, SapurV1A.0014s0210, SapurV1A.0014s0780, SapurV1A.0014s0900,
SapurV1A.0014s1070, SapurV1A.0014s1090, SapurV1A.0015s0350, SapurV1A.0015s0580, SapurV1A.0015s0770, SapurV1A.0015s0970, SapurV1A.0016s0500, SapurV1A.0016s0700, SapurV1A.0017s0310, SapurV1A.0017s0320, SapurV1A.0017s0670, SapurV1A.0017s0710, SapurV1A.0017s0720, SapurV1A.0017s0800, SapurV1A.0017s1130, SapurV1A.0018s0150, SapurV1A.0018s0280, SapurV1A.0018s0320, SapurV1A.0019s0770, SapurV1A.0019s1050, SapurV1A.0019s1060, SapurV1A.0020s0050, SapurV1A.0020s0090, SapurV1A.0020s0450, SapurV1A.0020s0550,
SapurV1A.0020s0580, SapurV1A.0020s0720, SapurV1A.0021s0320, SapurV1A.0021s0540, SapurV1A.0021s0590, SapurV1A.0021s0670, SapurV1A.0021s0730, SapurV1A.0021s0770, SapurV1A.0021s0940, SapurV1A.0021s0950, SapurV1A.0021s0970, SapurV1A.0022s0560, SapurV1A.0022s0660, SapurV1A.0023s0100, SapurV1A.0023s0200, SapurV1A.0023s0500, SapurV1A.0023s0780, SapurV1A.0023s0830, SapurV1A.0024s0010, SapurV1A.0024s0220, SapurV1A.0024s0620, SapurV1A.0024s0840, SapurV1A.0024s0880, SapurV1A.0025s0020, SapurV1A.0025s0280,
SapurV1A.0025s0520, SapurV1A.0025s0570, SapurV1A.0025s0590, SapurV1A.0025s0810, SapurV1A.0025s0880, SapurV1A.0026s0190, SapurV1A.0027s0330, SapurV1A.0027s0900, SapurV1A.0028s0460, SapurV1A.0028s0730, SapurV1A.0029s0060, SapurV1A.0029s0430, SapurV1A.0029s0590, SapurV1A.0030s0460, SapurV1A.0031s0300, SapurV1A.0031s0470, SapurV1A.0032s0330, SapurV1A.0032s0580, SapurV1A.0032s0600, SapurV1A.0032s0720, SapurV1A.0033s0060, SapurV1A.0033s0220, SapurV1A.0033s0380, SapurV1A.0033s0550, SapurV1A.0033s0600,
SapurV1A.0034s0250, SapurV1A.0035s0060, SapurV1A.0035s0550, SapurV1A.0036s0300, SapurV1A.0036s0400, SapurV1A.0036s0510, SapurV1A.0036s0570, SapurV1A.0036s0580, SapurV1A.0036s0680, SapurV1A.0036s1000, SapurV1A.0036s1090, SapurV1A.0036s1110, SapurV1A.0037s0300, SapurV1A.0037s0390, SapurV1A.0038s0170, SapurV1A.0038s0540, SapurV1A.0038s0770, SapurV1A.0038s0920, SapurV1A.0039s0190, SapurV1A.0039s0250, SapurV1A.0039s0260, SapurV1A.0039s0280, SapurV1A.0039s0590, SapurV1A.0039s0710, SapurV1A.0040s0050,
SapurV1A.0040s0130, SapurV1A.0041s0050, SapurV1A.0041s0190, SapurV1A.0041s0400, SapurV1A.0042s0390, SapurV1A.0042s0450, SapurV1A.0042s0520, SapurV1A.0042s0730, SapurV1A.0042s0780, SapurV1A.0043s0030, SapurV1A.0043s0140, SapurV1A.0043s0330, SapurV1A.0044s0040, SapurV1A.0044s0390, SapurV1A.0044s0460, SapurV1A.0045s0030, SapurV1A.0045s0070, SapurV1A.0046s0280, SapurV1A.0047s0150, SapurV1A.0047s0260, SapurV1A.0047s0410, SapurV1A.0047s0470, SapurV1A.0048s0520, SapurV1A.0050s0270, SapurV1A.0050s0390,
SapurV1A.0050s0580, SapurV1A.0051s0480, SapurV1A.0052s0280, SapurV1A.0052s0640, SapurV1A.0052s0770, SapurV1A.0053s0100, SapurV1A.0053s0180, SapurV1A.0053s0400, SapurV1A.0053s0530, SapurV1A.0054s0050, SapurV1A.0054s0290, SapurV1A.0054s0440, SapurV1A.0055s0040, SapurV1A.0055s0340, SapurV1A.0055s0360, SapurV1A.0056s0220, SapurV1A.0056s0610, SapurV1A.0057s0220, SapurV1A.0057s0380, SapurV1A.0057s0430, SapurV1A.0057s0580, SapurV1A.0058s0010, SapurV1A.0058s0270, SapurV1A.0058s0410, SapurV1A.0058s0640,
SapurV1A.0059s0120, SapurV1A.0059s0320, SapurV1A.0059s0360, SapurV1A.0059s0400, SapurV1A.0059s0460, SapurV1A.0059s0570, SapurV1A.0059s0620, SapurV1A.0059s0780, SapurV1A.0060s0310, SapurV1A.0060s0670, SapurV1A.0061s0020, SapurV1A.0061s0240, SapurV1A.0061s0280, SapurV1A.0061s0610, SapurV1A.0063s0180, SapurV1A.0063s0360, SapurV1A.0063s0500, SapurV1A.0063s0630, SapurV1A.0064s0080, SapurV1A.0064s0370, SapurV1A.0064s0460, SapurV1A.0064s0470, SapurV1A.0065s0090, SapurV1A.0065s0270, SapurV1A.0065s0420,
SapurV1A.0067s0110, SapurV1A.0068s0530, SapurV1A.0069s0280, SapurV1A.0070s0180, SapurV1A.0070s0690, SapurV1A.0070s0920, SapurV1A.0071s0180, SapurV1A.0071s0340, SapurV1A.0071s0410, SapurV1A.0071s0630, SapurV1A.0072s0010, SapurV1A.0072s0130, SapurV1A.0072s0530, SapurV1A.0073s0220, SapurV1A.0074s0120, SapurV1A.0074s0130, SapurV1A.0074s0150, SapurV1A.0075s0220, SapurV1A.0076s0250, SapurV1A.0076s0590, SapurV1A.0077s0100, SapurV1A.0077s0370, SapurV1A.0077s0410, SapurV1A.0077s0510, SapurV1A.0077s0520,
SapurV1A.0079s0240, SapurV1A.0079s0270, SapurV1A.0079s0420, SapurV1A.0080s0030, SapurV1A.0080s0290, SapurV1A.0080s0310, SapurV1A.0081s0110, SapurV1A.0081s0140, SapurV1A.0081s0570, SapurV1A.0081s0720, SapurV1A.0082s0040, SapurV1A.0082s0070, SapurV1A.0082s0400, SapurV1A.0082s0470, SapurV1A.0083s0060, SapurV1A.0083s0270, SapurV1A.0083s0530, SapurV1A.0084s0110, SapurV1A.0085s0180, SapurV1A.0085s0220, SapurV1A.0085s0310, SapurV1A.0085s0460, SapurV1A.0086s0020, SapurV1A.0086s0310, SapurV1A.0086s0600,
SapurV1A.0087s0080, SapurV1A.0087s0160, SapurV1A.0087s0220, SapurV1A.0088s0050, SapurV1A.0088s0250, SapurV1A.0088s0480, SapurV1A.0088s0700, SapurV1A.0089s0500, SapurV1A.0090s0100, SapurV1A.0091s0170, SapurV1A.0091s0270, SapurV1A.0091s0380, SapurV1A.0092s0120, SapurV1A.0092s0140, SapurV1A.0092s0450, SapurV1A.0093s0060, SapurV1A.0093s0290, SapurV1A.0093s0340, SapurV1A.0093s0450, SapurV1A.0093s0530, SapurV1A.0093s0600, SapurV1A.0093s0630, SapurV1A.0094s0060, SapurV1A.0094s0270, SapurV1A.0094s0290,
SapurV1A.0095s0040, SapurV1A.0095s0120, SapurV1A.0095s0200, SapurV1A.0095s0380, SapurV1A.0095s0450, SapurV1A.0096s0030, SapurV1A.0096s0300, SapurV1A.0096s0370, SapurV1A.0097s0150, SapurV1A.0098s0500, SapurV1A.0099s0010, SapurV1A.0099s0190, SapurV1A.0100s0100, SapurV1A.0100s0210, SapurV1A.0100s0250, SapurV1A.0101s0010, SapurV1A.0101s0400, SapurV1A.0102s0070, SapurV1A.0102s0210, SapurV1A.0102s0330, SapurV1A.0102s0390, SapurV1A.0103s0110, SapurV1A.0104s0030, SapurV1A.0104s0240, SapurV1A.0104s0320,
SapurV1A.0104s0340, SapurV1A.0105s0300, SapurV1A.0105s0310, SapurV1A.0105s0330, SapurV1A.0105s0340, SapurV1A.0106s0090, SapurV1A.0106s0100, SapurV1A.0106s0170, SapurV1A.0106s0390, SapurV1A.0106s0460, SapurV1A.0106s0490, SapurV1A.0107s0200, SapurV1A.0107s0220, SapurV1A.0108s0030, SapurV1A.0108s0230, SapurV1A.0108s0330, SapurV1A.0109s0020, SapurV1A.0110s0100, SapurV1A.0110s0290, SapurV1A.0111s0040, SapurV1A.0111s0340, SapurV1A.0112s0090, SapurV1A.0112s0100, SapurV1A.0113s0130, SapurV1A.0114s0190,
SapurV1A.0114s0260, SapurV1A.0114s0580, SapurV1A.0115s0370, SapurV1A.0116s0060, SapurV1A.0117s0030, SapurV1A.0117s0090, SapurV1A.0117s0160, SapurV1A.0117s0270, SapurV1A.0117s0490, SapurV1A.0119s0190, SapurV1A.0120s0430, SapurV1A.0121s0070, SapurV1A.0122s0560, SapurV1A.0123s0160, SapurV1A.0123s0460, SapurV1A.0123s0470, SapurV1A.0124s0140, SapurV1A.0124s0300, SapurV1A.0124s0320, SapurV1A.0124s0430, SapurV1A.0125s0250, SapurV1A.0125s0560, SapurV1A.0126s0220, SapurV1A.0128s0180, SapurV1A.0128s0360,
SapurV1A.0128s0380, SapurV1A.0129s0300, SapurV1A.0129s0460, SapurV1A.0129s0530, SapurV1A.0130s0150, SapurV1A.0130s0260, SapurV1A.0130s0360, SapurV1A.0130s0400, SapurV1A.0130s0500, SapurV1A.0131s0040, SapurV1A.0131s0230, SapurV1A.0131s0330, SapurV1A.0133s0180, SapurV1A.0134s0020, SapurV1A.0134s0090, SapurV1A.0134s0180, SapurV1A.0134s0280, SapurV1A.0134s0390, SapurV1A.0134s0430, SapurV1A.0136s0060, SapurV1A.0136s0120, SapurV1A.0136s0390, SapurV1A.0136s0460, SapurV1A.0137s0040, SapurV1A.0137s0210,
SapurV1A.0138s0190, SapurV1A.0139s0180, SapurV1A.0139s0380, SapurV1A.0139s0460, SapurV1A.0140s0070, SapurV1A.0140s0240, SapurV1A.0140s0290, SapurV1A.0141s0290, SapurV1A.0142s0310, SapurV1A.0144s0090, SapurV1A.0146s0120, SapurV1A.0147s0030, SapurV1A.0147s0040, SapurV1A.0147s0410, SapurV1A.0149s0070, SapurV1A.0149s0160, SapurV1A.0149s0290, SapurV1A.0149s0430, SapurV1A.0149s0560, SapurV1A.0150s0020, SapurV1A.0150s0040, SapurV1A.0151s0240, SapurV1A.0151s0290, SapurV1A.0151s0370, SapurV1A.0152s0160,
SapurV1A.0152s0500, SapurV1A.0153s0150, SapurV1A.0153s0170, SapurV1A.0153s0230, SapurV1A.0153s0320, SapurV1A.0153s0340, SapurV1A.0155s0040, SapurV1A.0155s0280, SapurV1A.0157s0010, SapurV1A.0157s0090, SapurV1A.0158s0390, SapurV1A.0160s0030, SapurV1A.0161s0040, SapurV1A.0161s0100, SapurV1A.0162s0310, SapurV1A.0164s0020, SapurV1A.0164s0300, SapurV1A.0164s0310, SapurV1A.0165s0140, SapurV1A.0165s0170, SapurV1A.0166s0260, SapurV1A.0166s0380, SapurV1A.0166s0400, SapurV1A.0166s0410, SapurV1A.0167s0120,
SapurV1A.0167s0130, SapurV1A.0167s0210, SapurV1A.0168s0050, SapurV1A.0168s0380, SapurV1A.0169s0030, SapurV1A.0169s0040, SapurV1A.0169s0240, SapurV1A.0170s0130, SapurV1A.0171s0110, SapurV1A.0171s0340, SapurV1A.0171s0410, SapurV1A.0172s0050, SapurV1A.0173s0010, SapurV1A.0173s0070, SapurV1A.0173s0290, SapurV1A.0174s0040, SapurV1A.0174s0060, SapurV1A.0174s0180, SapurV1A.0174s0200, SapurV1A.0174s0210, SapurV1A.0174s0220, SapurV1A.0175s0280, SapurV1A.0176s0050, SapurV1A.0176s0350, SapurV1A.0176s0370,
SapurV1A.0176s0540, SapurV1A.0177s0030, SapurV1A.0180s0280, SapurV1A.0181s0240, SapurV1A.0182s0090, SapurV1A.0184s0160, SapurV1A.0184s0180, SapurV1A.0185s0280, SapurV1A.0186s0200, SapurV1A.0186s0220, SapurV1A.0187s0180, SapurV1A.0187s0400, SapurV1A.0188s0030, SapurV1A.0188s0540, SapurV1A.0189s0310, SapurV1A.0190s0010, SapurV1A.0190s0220, SapurV1A.0191s0020, SapurV1A.0192s0230, SapurV1A.0192s0370, SapurV1A.0194s0190, SapurV1A.0196s0040, SapurV1A.0196s0330, SapurV1A.0197s0070, SapurV1A.0197s0200,
SapurV1A.0198s0030, SapurV1A.0198s0100, SapurV1A.0199s0030, SapurV1A.0199s0300, SapurV1A.0199s0340, SapurV1A.0200s0010, SapurV1A.0200s0140, SapurV1A.0201s0030, SapurV1A.0201s0040, SapurV1A.0202s0300, SapurV1A.0203s0040, SapurV1A.0204s0090, SapurV1A.0204s0170, SapurV1A.0205s0300, SapurV1A.0205s0320, SapurV1A.0205s0330, SapurV1A.0205s0340, SapurV1A.0206s0120, SapurV1A.0206s0150, SapurV1A.0208s0350, SapurV1A.0208s0370, SapurV1A.0209s0090, SapurV1A.0209s0140, SapurV1A.0210s0040, SapurV1A.0210s0110,
SapurV1A.0210s0130, SapurV1A.0210s0200, SapurV1A.0213s0100, SapurV1A.0213s0330, SapurV1A.0213s0350, SapurV1A.0214s0290, SapurV1A.0215s0310, SapurV1A.0215s0440, SapurV1A.0216s0060, SapurV1A.0216s0210, SapurV1A.0216s0360, SapurV1A.0218s0020, SapurV1A.0219s0440, SapurV1A.0220s0190, SapurV1A.0221s0010, SapurV1A.0221s0160, SapurV1A.0222s0400, SapurV1A.0223s0190, SapurV1A.0224s0010, SapurV1A.0226s0360, SapurV1A.0227s0010, SapurV1A.0227s0100, SapurV1A.0227s0290, SapurV1A.0229s0170, SapurV1A.0229s0200,
SapurV1A.0230s0280, SapurV1A.0231s0030, SapurV1A.0233s0160, SapurV1A.0233s0250, SapurV1A.0234s0040, SapurV1A.0236s0270, SapurV1A.0237s0400, SapurV1A.0242s0200, SapurV1A.0242s0280, SapurV1A.0243s0070, SapurV1A.0243s0150, SapurV1A.0243s0260, SapurV1A.0243s0460, SapurV1A.0245s0130, SapurV1A.0245s0170, SapurV1A.0249s0220, SapurV1A.0250s0360, SapurV1A.0251s0100, SapurV1A.0252s0140, SapurV1A.0253s0190, SapurV1A.0254s0210, SapurV1A.0255s0150, SapurV1A.0258s0240, SapurV1A.0258s0310, SapurV1A.0260s0290,
SapurV1A.0261s0100, SapurV1A.0261s0110, SapurV1A.0261s0220, SapurV1A.0261s0260, SapurV1A.0262s0150, SapurV1A.0262s0280, SapurV1A.0262s0310, SapurV1A.0263s0100, SapurV1A.0263s0110, SapurV1A.0263s0240, SapurV1A.0264s0480, SapurV1A.0266s0200, SapurV1A.0266s0400, SapurV1A.0266s0460, SapurV1A.0267s0180, SapurV1A.0271s0010, SapurV1A.0271s0180, SapurV1A.0271s0200, SapurV1A.0272s0130, SapurV1A.0273s0030, SapurV1A.0274s0120, SapurV1A.0276s0120, SapurV1A.0276s0240, SapurV1A.0277s0040, SapurV1A.0277s0170,
SapurV1A.0278s0170, SapurV1A.0281s0070, SapurV1A.0281s0120, SapurV1A.0282s0150, SapurV1A.0283s0270, SapurV1A.0285s0060, SapurV1A.0286s0170, SapurV1A.0287s0100, SapurV1A.0288s0140, SapurV1A.0289s0380, SapurV1A.0290s0080, SapurV1A.0294s0230, SapurV1A.0295s0100, SapurV1A.0295s0310, SapurV1A.0296s0060, SapurV1A.0297s0010, SapurV1A.0297s0190, SapurV1A.0301s0030, SapurV1A.0302s0020, SapurV1A.0302s0120, SapurV1A.0302s0160, SapurV1A.0304s0210, SapurV1A.0305s0130, SapurV1A.0306s0160, SapurV1A.0306s0360,
SapurV1A.0307s0030, SapurV1A.0307s0110, SapurV1A.0308s0180, SapurV1A.0308s0210, SapurV1A.0309s0250, SapurV1A.0310s0030, SapurV1A.0310s0040, SapurV1A.0310s0210, SapurV1A.0311s0080, SapurV1A.0311s0130, SapurV1A.0312s0140, SapurV1A.0312s0250, SapurV1A.0316s0120, SapurV1A.0320s0100, SapurV1A.0320s0130, SapurV1A.0321s0080, SapurV1A.0321s0180, SapurV1A.0323s0040, SapurV1A.0323s0140, SapurV1A.0323s0170, SapurV1A.0324s0170, SapurV1A.0324s0250, SapurV1A.0325s0050, SapurV1A.0325s0240, SapurV1A.0326s0460,
SapurV1A.0327s0120, SapurV1A.0328s0090, SapurV1A.0330s0140, SapurV1A.0330s0190, SapurV1A.0330s0220, SapurV1A.0332s0140, SapurV1A.0333s0310, SapurV1A.0339s0020, SapurV1A.0341s0110, SapurV1A.0342s0180, SapurV1A.0343s0040, SapurV1A.0344s0020, SapurV1A.0344s0210, SapurV1A.0344s0260, SapurV1A.0345s0080, SapurV1A.0345s0180, SapurV1A.0345s0290, SapurV1A.0346s0020, SapurV1A.0346s0100, SapurV1A.0347s0240, SapurV1A.0348s0040, SapurV1A.0348s0220, SapurV1A.0350s0040, SapurV1A.0350s0100, SapurV1A.0351s0020,
SapurV1A.0351s0200, SapurV1A.0352s0110, SapurV1A.0352s0170, SapurV1A.0354s0030, SapurV1A.0354s0050, SapurV1A.0354s0240, SapurV1A.0354s0270, SapurV1A.0354s0350, SapurV1A.0356s0090, SapurV1A.0356s0200, SapurV1A.0356s0260, SapurV1A.0359s0150, SapurV1A.0359s0200, SapurV1A.0360s0170, SapurV1A.0361s0140, SapurV1A.0361s0190, SapurV1A.0361s0260, SapurV1A.0362s0020, SapurV1A.0362s0300, SapurV1A.0363s0170, SapurV1A.0364s0030, SapurV1A.0364s0050, SapurV1A.0365s0020, SapurV1A.0365s0170, SapurV1A.0367s0140,
SapurV1A.0367s0260, SapurV1A.0368s0390, SapurV1A.0369s0100, SapurV1A.0373s0010, SapurV1A.0373s0130, SapurV1A.0374s0320, SapurV1A.0375s0020, SapurV1A.0377s0030, SapurV1A.0377s0140, SapurV1A.0377s0150, SapurV1A.0378s0210, SapurV1A.0379s0170, SapurV1A.0379s0310, SapurV1A.0380s0020, SapurV1A.0381s0220, SapurV1A.0382s0010, SapurV1A.0382s0210, SapurV1A.0382s0290, SapurV1A.0383s0060, SapurV1A.0385s0040, SapurV1A.0386s0160, SapurV1A.0387s0170, SapurV1A.0388s0150, SapurV1A.0388s0220, SapurV1A.0390s0240,
SapurV1A.0391s0100, SapurV1A.0392s0290, SapurV1A.0394s0050, SapurV1A.0394s0280, SapurV1A.0399s0230, SapurV1A.0400s0140, SapurV1A.0400s0170, SapurV1A.0401s0070, SapurV1A.0403s0200, SapurV1A.0404s0060, SapurV1A.0406s0270, SapurV1A.0407s0060, SapurV1A.0407s0240, SapurV1A.0415s0060, SapurV1A.0415s0090, SapurV1A.0418s0160, SapurV1A.0419s0270, SapurV1A.0420s0200, SapurV1A.0422s0220, SapurV1A.0423s0250, SapurV1A.0425s0100, SapurV1A.0425s0110, SapurV1A.0425s0120, SapurV1A.0425s0250, SapurV1A.0430s0060,
SapurV1A.0430s0170, SapurV1A.0435s0020, SapurV1A.0442s0200, SapurV1A.0445s0160, SapurV1A.0449s0290, SapurV1A.0449s0300, SapurV1A.0450s0100, SapurV1A.0450s0200, SapurV1A.0451s0150, SapurV1A.0451s0190, SapurV1A.0451s0250, SapurV1A.0453s0010, SapurV1A.0453s0150, SapurV1A.0454s0090, SapurV1A.0456s0200, SapurV1A.0458s0030, SapurV1A.0458s0210, SapurV1A.0459s0100, SapurV1A.0459s0120, SapurV1A.0460s0110, SapurV1A.0463s0140, SapurV1A.0463s0150, SapurV1A.0463s0160, SapurV1A.0465s0080, SapurV1A.0468s0140,
SapurV1A.0468s0210, SapurV1A.0468s0220, SapurV1A.0469s0010, SapurV1A.0470s0240, SapurV1A.0471s0040, SapurV1A.0474s0090, SapurV1A.0476s0020, SapurV1A.0476s0040, SapurV1A.0477s0150, SapurV1A.0478s0030, SapurV1A.0481s0020, SapurV1A.0485s0090, SapurV1A.0486s0070, SapurV1A.0487s0170, SapurV1A.0490s0080, SapurV1A.0490s0290, SapurV1A.0492s0110, SapurV1A.0492s0160, SapurV1A.0493s0270, SapurV1A.0493s0290, SapurV1A.0494s0040, SapurV1A.0494s0120, SapurV1A.0494s0130, SapurV1A.0494s0160, SapurV1A.0495s0010,
SapurV1A.0495s0050, SapurV1A.0495s0090, SapurV1A.0501s0060, SapurV1A.0502s0210, SapurV1A.0506s0140, SapurV1A.0507s0020, SapurV1A.0508s0160, SapurV1A.0509s0070, SapurV1A.0510s0200, SapurV1A.0510s0220, SapurV1A.0512s0130, SapurV1A.0513s0030, SapurV1A.0517s0090, SapurV1A.0518s0060, SapurV1A.0518s0210, SapurV1A.0519s0130, SapurV1A.0520s0090, SapurV1A.0522s0130, SapurV1A.0523s0090, SapurV1A.0523s0220, SapurV1A.0523s0240, SapurV1A.0525s0030, SapurV1A.0525s0100, SapurV1A.0525s0130, SapurV1A.0528s0030,
SapurV1A.0531s0180, SapurV1A.0531s0220, SapurV1A.0532s0140, SapurV1A.0534s0290, SapurV1A.0535s0030, SapurV1A.0536s0080, SapurV1A.0537s0070, SapurV1A.0537s0090, SapurV1A.0539s0170, SapurV1A.0540s0050, SapurV1A.0541s0080, SapurV1A.0544s0250, SapurV1A.0550s0010, SapurV1A.0550s0140, SapurV1A.0550s0180, SapurV1A.0550s0280, SapurV1A.0551s0050, SapurV1A.0554s0080, SapurV1A.0554s0270, SapurV1A.0556s0050, SapurV1A.0557s0120, SapurV1A.0557s0290, SapurV1A.0560s0030, SapurV1A.0564s0020, SapurV1A.0566s0020,
SapurV1A.0569s0170, SapurV1A.0570s0010, SapurV1A.0572s0030, SapurV1A.0573s0060, SapurV1A.0575s0050, SapurV1A.0576s0040, SapurV1A.0576s0060, SapurV1A.0577s0010, SapurV1A.0577s0040, SapurV1A.0577s0050, SapurV1A.0577s0240, SapurV1A.0578s0070, SapurV1A.0578s0150, SapurV1A.0579s0030, SapurV1A.0586s0080, SapurV1A.0586s0120, SapurV1A.0587s0160, SapurV1A.0587s0200, SapurV1A.0593s0070, SapurV1A.0595s0030, SapurV1A.0595s0170, SapurV1A.0596s0100, SapurV1A.0599s0010, SapurV1A.0599s0050, SapurV1A.0601s0130,
SapurV1A.0601s0140, SapurV1A.0603s0030, SapurV1A.0604s0180, SapurV1A.0605s0010, SapurV1A.0607s0220, SapurV1A.0611s0080, SapurV1A.0613s0140, SapurV1A.0614s0130, SapurV1A.0614s0140, SapurV1A.0616s0010, SapurV1A.0617s0060, SapurV1A.0617s0070, SapurV1A.0618s0090, SapurV1A.0618s0160, SapurV1A.0618s0180, SapurV1A.0619s0160, SapurV1A.0620s0070, SapurV1A.0620s0120, SapurV1A.0621s0090, SapurV1A.0621s0160, SapurV1A.0624s0150, SapurV1A.0625s0030, SapurV1A.0625s0070, SapurV1A.0626s0190, SapurV1A.0626s0250,
SapurV1A.0629s0120, SapurV1A.0629s0240, SapurV1A.0632s0080, SapurV1A.0633s0030, SapurV1A.0633s0040, SapurV1A.0640s0090, SapurV1A.0643s0030, SapurV1A.0643s0040, SapurV1A.0643s0160, SapurV1A.0646s0050, SapurV1A.0646s0060, SapurV1A.0647s0040, SapurV1A.0647s0150, SapurV1A.0648s0130, SapurV1A.0649s0140, SapurV1A.0650s0080, SapurV1A.0650s0100, SapurV1A.0651s0080, SapurV1A.0653s0020, SapurV1A.0655s0130, SapurV1A.0655s0160, SapurV1A.0657s0060, SapurV1A.0657s0070, SapurV1A.0657s0150, SapurV1A.0658s0010,
SapurV1A.0658s0030, SapurV1A.0658s0050, SapurV1A.0659s0130, SapurV1A.0660s0040, SapurV1A.0662s0190, SapurV1A.0663s0020, SapurV1A.0664s0130, SapurV1A.0670s0140, SapurV1A.0671s0080, SapurV1A.0671s0090, SapurV1A.0671s0100, SapurV1A.0672s0180, SapurV1A.0673s0090, SapurV1A.0675s0090, SapurV1A.0675s0140, SapurV1A.0681s0050, SapurV1A.0683s0010, SapurV1A.0688s0010, SapurV1A.0690s0050, SapurV1A.0690s0100, SapurV1A.0690s0210, SapurV1A.0695s0020, SapurV1A.0696s0060, SapurV1A.0697s0060, SapurV1A.0699s0260,
SapurV1A.0704s0110, SapurV1A.0708s0160, SapurV1A.0711s0070, SapurV1A.0714s0010, SapurV1A.0716s0150, SapurV1A.0716s0160, SapurV1A.0717s0050, SapurV1A.0718s0010, SapurV1A.0721s0040, SapurV1A.0722s0080, SapurV1A.0724s0050, SapurV1A.0726s0110, SapurV1A.0728s0040, SapurV1A.0728s0230, SapurV1A.0730s0040, SapurV1A.0730s0150, SapurV1A.0731s0050, SapurV1A.0731s0160, SapurV1A.0733s0010, SapurV1A.0733s0090, SapurV1A.0733s0100, SapurV1A.0740s0040, SapurV1A.0746s0090, SapurV1A.0749s0110, SapurV1A.0750s0070,
SapurV1A.0750s0140, SapurV1A.0751s0130, SapurV1A.0752s0130, SapurV1A.0754s0030, SapurV1A.0756s0070, SapurV1A.0757s0090, SapurV1A.0759s0090, SapurV1A.0764s0030, SapurV1A.0766s0080, SapurV1A.0766s0090, SapurV1A.0768s0030, SapurV1A.0769s0190, SapurV1A.0770s0030, SapurV1A.0770s0070, SapurV1A.0770s0080, SapurV1A.0770s0130, SapurV1A.0773s0060, SapurV1A.0773s0090, SapurV1A.0775s0030, SapurV1A.0775s0050, SapurV1A.0776s0160, SapurV1A.0778s0030, SapurV1A.0778s0040, SapurV1A.0782s0020, SapurV1A.0784s0080,
SapurV1A.0787s0110, SapurV1A.0789s0060, SapurV1A.0792s0010, SapurV1A.0796s0120, SapurV1A.0797s0020, SapurV1A.0798s0110, SapurV1A.0802s0080, SapurV1A.0802s0120, SapurV1A.0803s0060, SapurV1A.0805s0130, SapurV1A.0806s0150, SapurV1A.0808s0100, SapurV1A.0811s0080, SapurV1A.0811s0120, SapurV1A.0817s0020, SapurV1A.0817s0070, SapurV1A.0821s0070, SapurV1A.0822s0070, SapurV1A.0822s0080, SapurV1A.0822s0110, SapurV1A.0826s0010, SapurV1A.0829s0080, SapurV1A.0829s0170, SapurV1A.0832s0100, SapurV1A.0833s0010,
SapurV1A.0836s0010, SapurV1A.0838s0010, SapurV1A.0838s0030, SapurV1A.0838s0060, SapurV1A.0841s0070, SapurV1A.0841s0100, SapurV1A.0842s0110, SapurV1A.0844s0040, SapurV1A.0845s0080, SapurV1A.0846s0090, SapurV1A.0851s0010, SapurV1A.0854s0060, SapurV1A.0855s0030, SapurV1A.0855s0100, SapurV1A.0857s0230, SapurV1A.0860s0150, SapurV1A.0861s0160, SapurV1A.0862s0030, SapurV1A.0865s0040, SapurV1A.0865s0110, SapurV1A.0865s0140, SapurV1A.0867s0130, SapurV1A.0871s0010, SapurV1A.0871s0090, SapurV1A.0872s0010,
SapurV1A.0872s0020, SapurV1A.0878s0120, SapurV1A.0878s0130, SapurV1A.0881s0010, SapurV1A.0890s0080, SapurV1A.0894s0010, SapurV1A.0896s0010, SapurV1A.0896s0090, SapurV1A.0899s0140, SapurV1A.0901s0030, SapurV1A.0903s0060, SapurV1A.0909s0120, SapurV1A.0909s0130, SapurV1A.0911s0080, SapurV1A.0918s0070, SapurV1A.0919s0090, SapurV1A.0921s0030, SapurV1A.0923s0070, SapurV1A.0924s0020, SapurV1A.0925s0080, SapurV1A.0925s0130, SapurV1A.0930s0120, SapurV1A.0933s0050, SapurV1A.0933s0120, SapurV1A.0939s0050,
SapurV1A.0943s0050, SapurV1A.0943s0060, SapurV1A.0943s0070, SapurV1A.0943s0080, SapurV1A.0948s0150, SapurV1A.0949s0070, SapurV1A.0950s0010, SapurV1A.0951s0040, SapurV1A.0952s0030, SapurV1A.0953s0030, SapurV1A.0956s0110, SapurV1A.0957s0010, SapurV1A.0957s0140, SapurV1A.0959s0030, SapurV1A.0964s0030, SapurV1A.0970s0030, SapurV1A.0970s0080, SapurV1A.0971s0070, SapurV1A.0971s0110, SapurV1A.0974s0110, SapurV1A.0976s0130, SapurV1A.0976s0160, SapurV1A.0977s0050, SapurV1A.0978s0070, SapurV1A.0981s0030,
SapurV1A.0989s0010, SapurV1A.0994s0020, SapurV1A.0998s0030, SapurV1A.1000s0030, SapurV1A.1005s0030, SapurV1A.1009s0090, SapurV1A.1013s0010, SapurV1A.1017s0010, SapurV1A.1018s0080, SapurV1A.1023s0060, SapurV1A.1026s0010, SapurV1A.1028s0030, SapurV1A.1030s0010, SapurV1A.1034s0040, SapurV1A.1038s0070, SapurV1A.1039s0030, SapurV1A.1043s0020, SapurV1A.1044s0050, SapurV1A.1051s0030, SapurV1A.1055s0070, SapurV1A.1064s0120, SapurV1A.1066s0010, SapurV1A.1069s0070, SapurV1A.1070s0030, SapurV1A.1081s0060,
SapurV1A.1087s0080, SapurV1A.1089s0050, SapurV1A.1092s0050, SapurV1A.1095s0010, SapurV1A.1095s0020, SapurV1A.1099s0070, SapurV1A.1105s0100, SapurV1A.1105s0130, SapurV1A.1114s0070, SapurV1A.1116s0060, SapurV1A.1125s0040, SapurV1A.1128s0100, SapurV1A.1129s0030, SapurV1A.1129s0040, SapurV1A.1133s0040, SapurV1A.1134s0050, SapurV1A.1138s0080, SapurV1A.1142s0040, SapurV1A.1145s0070, SapurV1A.1149s0010, SapurV1A.1149s0050, SapurV1A.1151s0100, SapurV1A.1154s0040, SapurV1A.1154s0070, SapurV1A.1156s0150,
SapurV1A.1160s0100, SapurV1A.1162s0060, SapurV1A.1162s0120, SapurV1A.1164s0020, SapurV1A.1167s0070, SapurV1A.1168s0070, SapurV1A.1176s0180, SapurV1A.1176s0190, SapurV1A.1178s0040, SapurV1A.1183s0050, SapurV1A.1183s0080, SapurV1A.1187s0020, SapurV1A.1195s0060, SapurV1A.1196s0010, SapurV1A.1196s0070, SapurV1A.1197s0090, SapurV1A.1199s0020, SapurV1A.1207s0010, SapurV1A.1209s0110, SapurV1A.1211s0030, SapurV1A.1211s0040, SapurV1A.1212s0160, SapurV1A.1213s0060, SapurV1A.1218s0070, SapurV1A.1218s0110,
SapurV1A.1221s0040, SapurV1A.1224s0010, SapurV1A.1225s0100, SapurV1A.1226s0040, SapurV1A.1227s0010, SapurV1A.1236s0080, SapurV1A.1240s0040, SapurV1A.1240s0100, SapurV1A.1244s0060, SapurV1A.1251s0040, SapurV1A.1256s0020, SapurV1A.1256s0040, SapurV1A.1257s0080, SapurV1A.1258s0110, SapurV1A.1278s0040, SapurV1A.1278s0050, SapurV1A.1289s0030, SapurV1A.1292s0030, SapurV1A.1297s0020, SapurV1A.1304s0030, SapurV1A.1304s0100, SapurV1A.1330s0030, SapurV1A.1331s0020, SapurV1A.1334s0040, SapurV1A.1347s0030,
SapurV1A.1355s0040, SapurV1A.1355s0090, SapurV1A.1355s0150, SapurV1A.1356s0040, SapurV1A.1360s0120, SapurV1A.1365s0110, SapurV1A.1366s0100, SapurV1A.1374s0030, SapurV1A.1383s0120, SapurV1A.1383s0130, SapurV1A.1386s0050, SapurV1A.1396s0020, SapurV1A.1399s0020, SapurV1A.1416s0020, SapurV1A.1417s0050, SapurV1A.1422s0020, SapurV1A.1424s0010, SapurV1A.1429s0060, SapurV1A.1430s0010, SapurV1A.1433s0050, SapurV1A.1438s0060, SapurV1A.1440s0050, SapurV1A.1442s0020, SapurV1A.1442s0030, SapurV1A.1446s0020,
SapurV1A.1449s0030, SapurV1A.1450s0020, SapurV1A.1457s0090, SapurV1A.1458s0010, SapurV1A.1464s0060, SapurV1A.1466s0070, SapurV1A.1468s0010, SapurV1A.1475s0050, SapurV1A.1477s0030, SapurV1A.1480s0060, SapurV1A.1482s0030, SapurV1A.1482s0050, SapurV1A.1486s0080, SapurV1A.1491s0070, SapurV1A.1496s0020, SapurV1A.1499s0070, SapurV1A.1508s0040, SapurV1A.1508s0060, SapurV1A.1518s0030, SapurV1A.1528s0020, SapurV1A.1530s0040, SapurV1A.1531s0010, SapurV1A.1531s0040, SapurV1A.1532s0060, SapurV1A.1537s0010,
SapurV1A.1543s0020, SapurV1A.1544s0090, SapurV1A.1545s0070, SapurV1A.1549s0040, SapurV1A.1551s0050, SapurV1A.1555s0030, SapurV1A.1568s0060, SapurV1A.1573s0050, SapurV1A.1573s0060, SapurV1A.1573s0070, SapurV1A.1577s0020, SapurV1A.1578s0010, SapurV1A.1594s0030, SapurV1A.1595s0050, SapurV1A.1601s0040, SapurV1A.1615s0040, SapurV1A.1617s0010, SapurV1A.1617s0060, SapurV1A.1617s0100, SapurV1A.1627s0010, SapurV1A.1631s0020, SapurV1A.1649s0010, SapurV1A.1655s0050, SapurV1A.1660s0020, SapurV1A.1660s0030,
SapurV1A.1667s0060, SapurV1A.1668s0010, SapurV1A.1672s0010, SapurV1A.1679s0010, SapurV1A.1680s0030, SapurV1A.1720s0030, SapurV1A.1723s0030, SapurV1A.1723s0070, SapurV1A.1729s0050, SapurV1A.1734s0030, SapurV1A.1744s0030, SapurV1A.1747s0020, SapurV1A.1760s0030, SapurV1A.1761s0010, SapurV1A.1780s0010, SapurV1A.1787s0010, SapurV1A.1790s0050, SapurV1A.1797s0020, SapurV1A.1809s0070, SapurV1A.1817s0040, SapurV1A.1820s0050, SapurV1A.1822s0030, SapurV1A.1839s0040, SapurV1A.1843s0030, SapurV1A.1846s0060,
SapurV1A.1868s0020, SapurV1A.1877s0040, SapurV1A.1881s0030, SapurV1A.1886s0030, SapurV1A.1906s0020, SapurV1A.1917s0050, SapurV1A.1947s0020, SapurV1A.1951s0040, SapurV1A.1961s0010, SapurV1A.1962s0010, SapurV1A.1970s0010, SapurV1A.1982s0020, SapurV1A.1995s0020, SapurV1A.1996s0020, SapurV1A.1999s0010, SapurV1A.2016s0020, SapurV1A.2030s0010, SapurV1A.2031s0010, SapurV1A.2036s0030, SapurV1A.2038s0010, SapurV1A.2041s0030, SapurV1A.2066s0010, SapurV1A.2069s0040, SapurV1A.2075s0010, SapurV1A.2081s0010,
SapurV1A.2092s0020, SapurV1A.2112s0010, SapurV1A.2116s0010, SapurV1A.2125s0010, SapurV1A.2137s0030, SapurV1A.2143s0010, SapurV1A.2144s0010, SapurV1A.2162s0020, SapurV1A.2168s0010, SapurV1A.2176s0020, SapurV1A.2183s0040, SapurV1A.2183s0050, SapurV1A.2188s0030, SapurV1A.2234s0040, SapurV1A.2240s0010, SapurV1A.2248s0020, SapurV1A.2253s0020, SapurV1A.2286s0020, SapurV1A.2292s0010, SapurV1A.2306s0020, SapurV1A.2313s0020, SapurV1A.2325s0030, SapurV1A.2334s0020, SapurV1A.2336s0020, SapurV1A.2354s0020,
SapurV1A.2367s0010, SapurV1A.2376s0020, SapurV1A.2388s0030, SapurV1A.2389s0020, SapurV1A.2389s0030, SapurV1A.2400s0020, SapurV1A.2407s0010, SapurV1A.2412s0030, SapurV1A.2412s0040, SapurV1A.2416s0010, SapurV1A.2426s0010, SapurV1A.2439s0020, SapurV1A.2443s0020, SapurV1A.2443s0030, SapurV1A.2444s0030, SapurV1A.2445s0010, SapurV1A.2497s0010, SapurV1A.2502s0020, SapurV1A.2512s0010, SapurV1A.2526s0020, SapurV1A.2541s0020, SapurV1A.2549s0030, SapurV1A.2555s0020, SapurV1A.2581s0020, SapurV1A.2606s0020,
SapurV1A.2611s0010, SapurV1A.2617s0010, SapurV1A.2637s0030, SapurV1A.2641s0010, SapurV1A.2658s0010, SapurV1A.2662s0030, SapurV1A.2664s0040, SapurV1A.2707s0010, SapurV1A.2740s0010, SapurV1A.2748s0010, SapurV1A.2754s0020, SapurV1A.2754s0040, SapurV1A.2777s0020, SapurV1A.2810s0010, SapurV1A.2815s0010, SapurV1A.2815s0020, SapurV1A.2831s0010, SapurV1A.2838s0010, SapurV1A.2838s0020, SapurV1A.2847s0010, SapurV1A.2860s0020, SapurV1A.2872s0020, SapurV1A.2962s0010, SapurV1A.2968s0010, SapurV1A.2968s0020,
SapurV1A.2986s0030, SapurV1A.3041s0010, SapurV1A.3052s0020, SapurV1A.3069s0020, SapurV1A.3092s0040, SapurV1A.3102s0030, SapurV1A.3117s0020, SapurV1A.3126s0030, SapurV1A.3163s0020, SapurV1A.3176s0010, SapurV1A.3185s0030, SapurV1A.3294s0020, SapurV1A.3352s0030, SapurV1A.3355s0010, SapurV1A.3362s0010, SapurV1A.3362s0020, SapurV1A.3384s0010, SapurV1A.3394s0020, SapurV1A.3456s0010, SapurV1A.3456s0020, SapurV1A.3462s0010, SapurV1A.3486s0010, SapurV1A.3505s0010, SapurV1A.3517s0020, SapurV1A.3517s0030,
SapurV1A.3518s0020, SapurV1A.3543s0010, SapurV1A.3551s0010, SapurV1A.3578s0010, SapurV1A.3584s0010, SapurV1A.3592s0010, SapurV1A.3600s0010, SapurV1A.3672s0020, SapurV1A.3753s0040, SapurV1A.3767s0010, SapurV1A.3819s0010, SapurV1A.3852s0010, SapurV1A.3869s0010, SapurV1A.4008s0010, SapurV1A.4021s0020, SapurV1A.4120s0010, SapurV1A.4137s0020, SapurV1A.4199s0010, SapurV1A.4260s0020, SapurV1A.4287s0020, SapurV1A.4323s0020, SapurV1A.4356s0010, SapurV1A.4372s0020, SapurV1A.4388s0010, SapurV1A.4388s0020,
SapurV1A.4391s0010, SapurV1A.4653s0010, SapurV1A.4668s0010, SapurV1A.4828s0010, SapurV1A.4898s0010, SapurV1A.4912s0020, SapurV1A.5003s0010, SapurV1A.5107s0020, SapurV1A.5138s0010, SapurV1A.5148s0010, SapurV1A.5166s0010, SapurV1A.5202s0010, SapurV1A.5283s0010, SapurV1A.5331s0010, SapurV1A.5492s0010, SapurV1A.5545s0010, SapurV1A.5612s0010, SapurV1A.5725s0010, SapurV1A.5743s0010, SapurV1A.5854s0010, SapurV1A.5879s0010, SapurV1A.5922s0010, SapurV1A.5954s0010, SapurV1A.6089s0010, SapurV1A.6247s0010,
SapurV1A.6297s0010, SapurV1A.6501s0010, SapurV1A.6656s0010, SapurV1A.6676s0010, SapurV1A.6877s0010, SapurV1A.7175s0010, SapurV1A.7550s0010, SapurV1A.7879s0010, SapurV1A.8654s0010
